1-deoxy-D-xylulose 5-phosphate biosynthesis in Paenibacillus tianmuensis

Class: Metabolic intermediate biosynthesis. Proteins placed by automatic annotation (unreviewed entries).

Sub-pathway: 1-deoxy-D-xylulose 5-phosphate from D-glyceraldehyde 3-phosphate and pyruvate
Step 1 of 1: 1-deoxy-D-xylulose-5-phosphate synthase (EC 2.2.1.7). Genes: dxs (SAMN04487970_100155, A0A1G4P4W3)
  D-glyceraldehyde 3-phosphate + pyruvate + H(+) = 1-deoxy-D-xylulose 5-phosphate + CO2 [RHEA:12605]
